Protoheme biosynthesis in Chimaeribacter californicus

Class: Porphyrin-containing compound metabolism. Proteins placed by automatic annotation (unreviewed entries).

Sub-pathway: protoheme from protoporphyrin-IX
Step 1 of 1: protoporphyrin ferrochelatase (EC 4.98.1.1); coproporphyrin ferrochelatase (EC 4.99.1.9). Genes: hemH (CYR55_08210, A0A2N5EA21)
  heme b + 2 H(+) = protoporphyrin IX + Fe(2+) [RHEA:22584]
  Fe-coproporphyrin III + 2 H(+) = coproporphyrin III + Fe(2+) [RHEA:49572]

Not placed at a step:
Other members. Genes: CYR55_15365 (A0A2N5E1J2)
